Pathway: Selenocompound metabolism - Aggregatibacter actinomycetemcomitans D11S-1
KEGG pathway aat00450
Organism: Aggregatibacter actinomycetemcomitans D11S-1 (Prokaryotes > Bacteria > other Gammaproteobacteria > Aggregatibacter)
Projected from a reference pathway through KEGG orthologs, so not all of it need apply to this organism.
Class: Metabolism > Metabolism of other amino acids

[Reactions]
  Hydrogen selenide => Selenophosphoric acid. ATP + Hydrogen selenide + H2O <=> AMP + Selenophosphoric acid + Orthophosphate (R03595, EC 2.7.9.3). Catalysed by selenide, water dikinase: D11S_1213.
  L-Seryl-tRNA(Sec) + Selenophosphoric acid => L-Selenocysteinyl-tRNA(Sec). L-Seryl-tRNA(Sec) + Selenophosphoric acid <=> L-Selenocysteinyl-tRNA(Sec) + Orthophosphate (R08219, EC 2.9.1.1). Catalysed by L-seryl-tRNA(Ser) seleniumtransferase: D11S_0743.
  L-Selenocysteine => L-Selenocystathionine. O-Phosphorylhomoserine + L-Selenocysteine <=> L-Selenocystathionine + Orthophosphate (R04944, EC 2.5.1.48). Catalysed by cystathionine gamma-synthase: D11S_1900.
  L-Selenocystathionine => Selenohomocysteine. L-Selenocystathionine + H2O <=> Selenohomocysteine + Ammonia + Pyruvate (R04941, EC 4.4.1.13). Catalysed by cysteine-S-conjugate beta-lyase: D11S_0917; cysteine-S-conjugate beta-lyase: D11S_0342.
  Selenohomocysteine => L-Selenomethionine. Selenohomocysteine + 5-Methyltetrahydropteroyltri-L-glutamate <=> L-Selenomethionine + Tetrahydropteroyltri-L-glutamate (R09365, EC 2.1.1.14). Catalysed by 5-methyltetrahydropteroyltriglutamate--homocysteine methyltransferase: D11S_1636.
  L-Selenomethionine => Selenomethionyl-tRNA(Met). ATP + L-Selenomethionine + tRNA(Met) <=> AMP + Diphosphate + Selenomethionyl-tRNA(Met) (R04773, EC 6.1.1.10). Catalysed by methionyl-tRNA synthetase: metG (D11S_0872).
  L-Selenocysteine => L-Selenocystathionine. O-Succinyl-L-homoserine + L-Selenocysteine <=> L-Selenocystathionine + Succinate (R04946, EC 2.5.1.48). Catalysed by cystathionine gamma-synthase: D11S_1900.
  Selenite => Hydrogen selenide. Hydrogen selenide + 3 NADP+ + 3 H2O <=> Selenite + 3 NADPH + 5 H+ (R03596, EC 1.8.1.9). Catalysed by thioredoxin reductase (NADPH): D11S_1684.
  Methylselenic acid => Methaneselenol. 2 NADPH + 2 H+ + Methylselenic acid <=> 2 NADP+ + 2 H2O + Methaneselenol (R09372, EC 1.8.1.9). Catalysed by thioredoxin reductase (NADPH): D11S_1684.
